Glycerol Metabolism III (sn-Glycero-3-Phosphoethanolamine) (PW539103)

Organism: Escherichia coli S88
Category: Metabolic
Propagated by homology from PW000916

Description
Glycerol metabolism starts with glycerol is introduced into the cytoplasm through a glycerol channel GlpF Glycerol is then phosphorylated through an ATP mediated glycerol kinase resulting in a Glycerol 3-phosphate. This compound can also be obtained through sn-glycero-3-phosphethanolamine reacting with water through a glycerophosphoryl diester phosphodiesterase producing a benzyl alcohol, a hydrogen ion and a glycerol 3-phosphate or the campound can be introduced into the cytoplasm through a glycerol-3-phosphate:phosphate antiporter. Glycerol 3-phosphate is then metabolized into a dihydroxyacetone phosphate in both aerobic or anaerobic conditions. In anaerobic conditions the metabolism is done through the reaction of glycerol 3-phosphate with a menaquinone mediated by a glycerol-3-phosphate dehydrogenase protein complex. In aerobic conditions, the metabolism is done through the reaction of glycerol 3-phosphate with ubiquinone mediated by a glycerol-3-phosphate dehydrogenase [NAD(P]+]. Dihydroxyacetone phosphate is then introduced into the fructose metabolism by turning a dihydroxyacetone into an isomer through a triosephosphate isomerase resulting in a D-glyceraldehyde 3-phosphate which in turn reacts with a phosphate through a NAD dependent Glyceraldehyde 3-phosphate dehydrogenase resulting in a glyceric acid 1,3-biphosphate. This compound is desphosphorylated by a phosphoglycerate kinase resulting in a 3-phosphoglyceric acid.This compound in turn can either react with a 2,3-bisphosphoglycerate-independent phosphoglycerate mutase or a 2,3-bisphosphoglycerate-independent phosphoglycerate mutase resulting in a 2-phospho-D-glyceric acid. This compound interacts with an enolase resulting in a phosphoenolpyruvic acid and water. Phosphoenolpyruvic acid can react either through a AMP driven phosphoenoylpyruvate synthase or a ADP driven pyruvate kinase protein complex resulting in a pyruvic acid. Pyruvic acid reacts with CoA through a NAD driven pyruvate dehydrogenase complex resulting in a carbon dioxide and a Acetyl-CoA which gets incorporated into the TCA cycle pathway.

Proteins
Pgi

Genes in the diagram
ptsH

Compounds and other labels in the diagram
2-Phospho-D-glyceric acid; 3-Phosphoglyceric acid; Acetyl-CoA; Adenosine diphosphate; Adenosine monophosphate; Adenosine triphosphate; Benzyl alcohol; Carbon dioxide; Coenzyme A; D-Glyceraldehyde 3-phosphate; Dihydroxyacetone phosphate; Fructose 1,6-bisphosphate; Fructose 6-phosphate; Glyceric acid 1,3-biphosphate; Glycerol; Glycerol 3-phosphate; Hydrogen Ion; Menaquinol 8; menaquinone-8; NAD; NADH; Phosphate; Phosphoenolpyruvic acid; Pyruvic acid; sn-glycero-3-Phosphoethanolamine; Ubiquinol-1; Ubiquinone-1; Water; β-D-Glucose 6-phosphate

Reactions among these elements
1. NAD + Coenzyme A + Pyruvic acid => Acetyl-CoA + Carbon dioxide + NADH